EMBL GEMs Pedobacter oryzae DSM 19973: Alanine and Aspartate Metabolism
Organism: Pedobacter oryzae DSM 19973
6 reactions and 9 genes.
The model file names no subsystems; reactions are grouped by the subsystem or pathway that their identifiers have in BiGG, VMH, KEGG or MetaCyc, so a group may be only a fragment of its pathway.

- L-Alanine <-> D-Alanine in the cytosol. Alanine racemase (EC 5.1.1.1), encoded by WP_026898083.1.
- 2-Oxoglutarate + L-Alanine <-> L-Glutamate + Pyruvate in the cytosol. L-alanine transaminase (EC 2.6.1.2), encoded by WP_026899218.1.
- 2-Oxoglutarate + L-Aspartate <-> L-Glutamate + Oxaloacetate in the cytosol. Aspartate transaminase (EC 2.6.1.1), encoded by WP_026898403.1 or WP_026899218.1 or WP_036679024.1.
- L-Asparagine + H2O -> L-Aspartate + Ammonium in the periplasm. L-asparaginase (EC 3.5.1.38), encoded by WP_026896913.1.
- L-Asparagine + H2O -> L-Aspartate + Ammonium in the cytosol. L-asparaginase (EC 3.5.1.38), encoded by WP_026896913.1 or WP_026896946.1 or WP_026897235.1.
- L-Aspartate + ATP + L-Glutamine + H2O -> AMP + L-Asparagine + L-Glutamate + H+ + Diphosphate in the cytosol. Asparagine synthase (glutamine-hydrolysing) (EC 6.3.5.4), encoded by WP_026898384.1 or WP_026899015.1.

Genes: WP_026898083.1, WP_026899218.1, WP_026896913.1, WP_026896946.1, WP_026897235.1, WP_026898384.1, WP_026899015.1, WP_026898403.1, WP_036679024.1